A KEGG organism pathway
Organism: Alkaliphilus metalliredigens (Prokaryotes > Bacteria > Clostridia > Alkaliphilus)
The steps and any description are KEGG's general ones. This genome's genes are matched to them by orthology.

Reaction sequence 1:
(1) 5-(2-Hydroxyethyl)-4-methylthiazole => 4-Methyl-5-(2-phosphooxyethyl)thiazole. ATP + 5-(2-Hydroxyethyl)-4-methylthiazole <=> ADP + 4-Methyl-5-(2-phosphooxyethyl)thiazole (R04448, EC 2.7.1.50). Catalysed by hydroxyethylthiazole kinase: Amet_1248.
(2) New starting compound: 4-Amino-5-hydroxymethyl-2-methylpyrimidine => 4-Amino-2-methyl-5-(phosphooxymethyl)pyrimidine. ATP + 4-Amino-5-hydroxymethyl-2-methylpyrimidine <=> ADP + 4-Amino-2-methyl-5-(phosphooxymethyl)pyrimidine (R03471, EC 2.7.1.49). Catalysed by hydroxymethylpyrimidine/phosphomethylpyrimidine kinase: Amet_1249.
(3) 4-Amino-2-methyl-5-(phosphooxymethyl)pyrimidine => 4-Amino-5-hydroxymethyl-2-methylpyrimidine diphosphate. ATP + 4-Amino-2-methyl-5-(phosphooxymethyl)pyrimidine <=> ADP + 4-Amino-5-hydroxymethyl-2-methylpyrimidine diphosphate (R04509, EC 2.7.4.7). Catalysed by hydroxymethylpyrimidine/phosphomethylpyrimidine kinase: Amet_1249.
(4) 4-Amino-5-hydroxymethyl-2-methylpyrimidine diphosphate + 4-Methyl-5-(2-phosphooxyethyl)thiazole => Thiamin monophosphate. 4-Amino-5-hydroxymethyl-2-methylpyrimidine diphosphate + 4-Methyl-5-(2-phosphooxyethyl)thiazole <=> Diphosphate + Thiamin monophosphate (R03223, EC 2.5.1.3). Catalysed by thiamine-phosphate pyrophosphorylase: Amet_1247, Amet_4232.

Reaction sequence 2 (genes listed for only part of it):
(1) Sulfur-carrier protein => Adenylyl-[sulfur-carrier protein]. Sulfur-carrier protein + ATP <=> Adenylyl-[sulfur-carrier protein] + Diphosphate (R07459, EC 2.7.7.73). Catalysed by sulfur carrier protein ThiS adenylyltransferase: Amet_4236.
(2) Adenylyl-[sulfur-carrier protein] => Thiocarboxy-[sulfur-carrier protein]. [Enzyme]-S-sulfanylcysteine + Adenylyl-[sulfur-carrier protein] + Reduced acceptor <=> AMP + Thiocarboxy-[sulfur-carrier protein] + [Enzyme]-cysteine + Acceptor (R07461, EC 2.8.1.4). Catalysed by tRNA uracil 4-sulfurtransferase: Amet_2206.
(3) New starting compound: L-Tyrosine => Iminoglycine. L-Tyrosine + S-Adenosyl-L-methionine + Reduced acceptor <=> Iminoglycine + 4-Cresol + 5'-Deoxyadenosine + L-Methionine + Acceptor (R10246, EC 4.1.99.19). Catalysed by 2-iminoacetate synthase: Amet_4105, Amet_4234.
(4) 1-Deoxy-D-xylulose 5-phosphate + Iminoglycine + Thiocarboxy-[sulfur-carrier protein] => 2-[(2R,5Z)-2-Carboxy-4-methylthiazol-5(2H)-ylidene]ethyl phosphate. 1-Deoxy-D-xylulose 5-phosphate + Iminoglycine + Thiocarboxy-[sulfur-carrier protein] <=> 2-[(2R,5Z)-2-Carboxy-4-methylthiazol-5(2H)-ylidene]ethyl phosphate + Sulfur-carrier protein + 2 H2O (R10247, EC 2.8.1.10). Catalysed by thiazole synthase: Amet_4235.
(5) 2-[(2R,5Z)-2-Carboxy-4-methylthiazol-5(2H)-ylidene]ethyl phosphate => 2-(2-Carboxy-4-methylthiazol-5-yl)ethyl phosphate. Reaction R09977. No gene is listed for this step.
(6) New starting compound: Aminoimidazole ribotide => 4-Amino-2-methyl-5-(phosphooxymethyl)pyrimidine. Aminoimidazole ribotide + S-Adenosyl-L-methionine <=> 4-Amino-2-methyl-5-(phosphooxymethyl)pyrimidine + 5'-Deoxyadenosine + L-Methionine + Formate + CO (R03472, EC 4.1.99.17). Catalysed by phosphomethylpyrimidine synthase: Amet_4233.
(7) 4-Amino-2-methyl-5-(phosphooxymethyl)pyrimidine => 4-Amino-5-hydroxymethyl-2-methylpyrimidine diphosphate. Reaction R04509 (Amet_1249), as in step 3 of reaction sequence 1.
(8) 4-Amino-5-hydroxymethyl-2-methylpyrimidine diphosphate + 2-(2-Carboxy-4-methylthiazol-5-yl)ethyl phosphate => Thiamin monophosphate. 4-Amino-5-hydroxymethyl-2-methylpyrimidine diphosphate + 2-(2-Carboxy-4-methylthiazol-5-yl)ethyl phosphate <=> Thiamin monophosphate + Diphosphate + CO2 (R10712, EC 2.5.1.3). Catalysed by thiamine-phosphate pyrophosphorylase: Amet_1247, Amet_4232.
(9) Thiamin monophosphate => Thiamin diphosphate. Reaction R00617. No gene is listed for this step.

Further reactions:
* Thiamin monophosphate => Thiamine. Thiamin monophosphate + H2O <=> Thiamine + Orthophosphate (R02135, EC 3.1.3.100). Catalysed by ribosome biogenesis GTPase / thiamine phosphate phosphatase: Amet_2778.
* Thiamine => Thiamin diphosphate. ATP + Thiamine <=> AMP + Thiamin diphosphate (R00619, EC 2.7.6.2). Catalysed by thiamine pyrophosphokinase: Amet_2776.
* Thiamin diphosphate => Thiamin monophosphate. Thiamin diphosphate + H2O <=> Thiamin monophosphate + Orthophosphate (R00615, EC 3.6.1.-). Catalysed by ribosome biogenesis GTPase / thiamine phosphate phosphatase: Amet_2778.
* Thiamin diphosphate => Thiamin triphosphate. Thiamin diphosphate + ADP <=> Thiamin triphosphate + AMP (R11319, EC 2.7.4.3). Catalysed by adenylate kinase: Amet_4457.
* D-Glyceraldehyde 3-phosphate + Pyruvate => 1-Deoxy-D-xylulose 5-phosphate. Pyruvate + D-Glyceraldehyde 3-phosphate <=> 1-Deoxy-D-xylulose 5-phosphate + CO2 (R05636, EC 2.2.1.7). Catalysed by 1-deoxy-D-xylulose-5-phosphate synthase: Amet_2508.
* [Enzyme]-cysteine + L-Cysteine => [Enzyme]-S-sulfanylcysteine. [Enzyme]-cysteine + L-Cysteine <=> [Enzyme]-S-sulfanylcysteine + L-Alanine (R07460, EC 2.8.1.7). Catalysed by cysteine desulfurase: Amet_2205, Amet_2453.

The pathway described above: Thiamine metabolism - Alkaliphilus metalliredigens
KEGG pathway amt00730
Class: Metabolism > Metabolism of cofactors and vitamins

Modules complete in this genome:
* Thiamine salvage pathway, HMP/HET => TMP (M00899)
